Menaquinone biosynthesis in Ancrocorticia populi

Class: Quinol/quinone metabolism. Proteins placed by automatic annotation (unreviewed entries).

Sub-pathway: menaquinol from 1,4-dihydroxy-2-naphthoate
Step 1 of 2: 1,4-dihydroxy-2-naphthoate polyprenyltransferase (EC 2.5.1.74). Genes: menA (DD236_07425, A0A2V1KAE7)
  an all-trans-polyprenyl diphosphate + 1,4-dihydroxy-2-naphthoate + H(+) = a 2-demethylmenaquinol + CO2 + diphosphate [RHEA:26478]
Step 2 of 2: demethylmenaquinone methyltransferase (EC 2.1.1.163). Genes: menG (DD236_07405, A0A2V1K6V4)
  a 2-demethylmenaquinol + S-adenosyl-L-methionine = a menaquinol + S-adenosyl-L-homocysteine + H(+) [RHEA:42640]

Not placed at a step:
Member: o-succinylbenzoate synthase (EC 4.2.1.113). Genes: menC (DD236_02335, A0A2V1KE80)
  (1R,6R)-6-hydroxy-2-succinyl-cyclohexa-2,4-diene-1-carboxylate = 2-succinylbenzoate + H2O [RHEA:10196]
Member: 2-succinyl-5-enolpyruvyl-6-hydroxy-3-cyclohexene-1-carboxylic-acid synthase (EC 2.2.1.9). Genes: menD (DD236_02340, A0A2V1K727)
  isochorismate + 2-oxoglutarate + H(+) = 5-enolpyruvoyl-6-hydroxy-2-succinyl-cyclohex-3-ene-1-carboxylate + CO2 [RHEA:25593]
Member: 1,4-dihydroxy-2-naphthoyl-CoA synthase (EC 4.1.3.36). Genes: menB (DD236_07415, A0A2V1K5R2)
  2-succinylbenzoyl-CoA + H(+) = 1,4-dihydroxy-2-naphthoyl-CoA + H2O [RHEA:26562]
